Bacteriochlorophyll biosynthesis (light-independent) in Allopontixanthobacter sediminis

Class: Porphyrin-containing compound metabolism. Proteins placed by automatic annotation (unreviewed entries).

Member: ferredoxin:protochlorophyllide reductase (ATP-dependent) (EC 1.3.7.7). Genes: bchB (GRI65_10535, A0A845AZH4), bchL (GRI65_10545, A0A845B2S5), bchN (GRI65_10530, A0A845B5V9)
  chlorophyllide a + oxidized 2[4Fe-4S]-[ferredoxin] + 2 ADP + 2 phosphate = protochlorophyllide a + reduced 2[4Fe-4S]-[ferredoxin] + 2 ATP + 2 H2O [RHEA:28202]
Member: magnesium-protoporphyrin IX monomethyl ester (oxidative) cyclase (EC 1.14.13.81). Genes: acsF (GRI65_10580, A0A845B5W9)
  Mg-protoporphyrin IX 13-monomethyl ester + 3 NADPH + 3 O2 + 2 H(+) = 3,8-divinyl protochlorophyllide a + 3 NADP(+) + 5 H2O [RHEA:33235]
